Organism: Solanum tuberosum
Source: MapMan bin assignment (Mercator4 v7, UniTato)

Genes assigned to this bin (2):
- Soltu.DM.05G025820
- Soltu.DM.11G006680

MapMan bin: Cellular respiration > oxidative phosphorylation > ATP synthase complex > regulation > regulatory protein *(IF1)
Identifier: 2.4.6.4.1
Parent bin: Cellular respiration > oxidative phosphorylation > ATP synthase complex > regulation
